Trehalose biosynthesis in Mycolicibacterium sarraceniae

Class: Glycan biosynthesis. Proteins placed by automatic annotation (unreviewed entries).

Member: trehalose-phosphatase (EC 3.1.3.12). Genes: otsB (MSAR_11030, A0A7I7SLU1)
  alpha,alpha-trehalose 6-phosphate + H2O = alpha,alpha-trehalose + phosphate [RHEA:23420]
Other members. Genes: treZ (MSAR_43590, A0A7I7SWY0)
